L-phenylalanine degradation in Microbispora rosea

Class: Amino-acid degradation. Proteins placed by automatic annotation (unreviewed entries).

Other members. Genes: SAMN05421833_12354 (A0A1N7FPI8)
